Carbohydrate metabolism > starch metabolism > degradation > sugar translocation > glucose transporter (GlcT)
Olea europaea, MapMan bin assignment (PLAZA 5.0)

Identifier: 3.2.3.4.2
Parent bin: Carbohydrate metabolism > starch metabolism > degradation > sugar translocation

Genes assigned to this bin (1):
- Oeu030790.2
